Monobactam biosynthesis - Auxenochlorella protothecoides
KEGG pathway apro00261
Organism: Auxenochlorella protothecoides (Eukaryotes > Plants > Green algae > Trebouxiophyceae)
Derived from the reference map by orthology, which does not show that the pathway is active here.
Class: Metabolism > Biosynthesis of other secondary metabolites

Monobactams are beta-lactam antibiotics containing a monocyclic beta-lactam nucleus, which is structurally different from penicillin and cephalosporin core structures with another fused ring. This diagram shows biosynthesis of nocardicin A, a naturally occurring monobactam, via the pentapeptide formed by condensation of L-4-hydroxyphenylglycine (L-pHPG), L-arginine and L-serine. Other naturally occurring monobactams are also shown but the biosynthetic pathway is not yet fully characterized. Sulfazecin and other 3-aminomonobactamic acid derivatives are derived from serine or threonine, and tabtoxinine-beta-lactam is a phytotoxin. Aztreonam, a synthetic monobactam originally isolated as SQ 26,180 from Chromobacterium violaceum, is the first clinically used monobactam.

## Reactions
- L-Aspartate => 4-Phospho-L-aspartate. ATP + L-Aspartate <=> ADP + 4-Phospho-L-aspartate (R00480, EC 2.7.2.4). Catalysed by aspartate kinase: F751_2085; bifunctional aspartokinase / homoserine dehydrogenase 1: F751_0982.
- Sulfate => Adenylyl sulfate. ATP + Sulfate <=> Diphosphate + Adenylyl sulfate (R00529, EC 2.7.7.4). Catalysed by sulfate adenylyltransferase: F751_6774.
- Pyruvate + L-Aspartate 4-semialdehyde => (2S,4S)-4-Hydroxy-2,3,4,5-tetrahydrodipicolinate. L-Aspartate 4-semialdehyde + Pyruvate <=> (2S,4S)-4-Hydroxy-2,3,4,5-tetrahydrodipicolinate + H2O (R10147, EC 4.3.3.7). Catalysed by 4-hydroxy-tetrahydrodipicolinate synthase: F751_6110.
- (2S,4S)-4-Hydroxy-2,3,4,5-tetrahydrodipicolinate => 2,3,4,5-Tetrahydrodipicolinate. 2,3,4,5-Tetrahydrodipicolinate + NAD+ + H2O <=> (2S,4S)-4-Hydroxy-2,3,4,5-tetrahydrodipicolinate + NADH + H+ (R04198, EC 1.17.1.8). Catalysed by 4-hydroxy-tetrahydrodipicolinate reductase: F751_1450.
- (2S,4S)-4-Hydroxy-2,3,4,5-tetrahydrodipicolinate => 2,3,4,5-Tetrahydrodipicolinate. 2,3,4,5-Tetrahydrodipicolinate + NADP+ + H2O <=> (2S,4S)-4-Hydroxy-2,3,4,5-tetrahydrodipicolinate + NADPH + H+ (R04199, EC 1.17.1.8). Catalysed by 4-hydroxy-tetrahydrodipicolinate reductase: F751_1450.

## Other genes on the map
- F751_3232: Aspartate-semialdehyde dehydrogenase [K00133; EC 1.2.1.11]

## Compounds on the reference map, across all species
S-Adenosyl-L-methionine; Pyruvate; L-Aspartate; Sulfate; L-Arginine; L-Serine; L-Tyrosine; L-Threonine; Adenylyl sulfate; L-Aspartate 4-semialdehyde; Isonocardicin A; 3-(4-Hydroxyphenyl)pyruvate; Nocardicin E; Nocardicin A; 4-Phospho-L-aspartate; (S)-4-Hydroxymandelate; 4-Hydroxyphenylglyoxylate; 2,3,4,5-Tetrahydrodipicolinate; N-Acetyl-L-2-amino-6-oxopimelate; L-4-Hydroxyphenylglycine; SQ 26180; Nocardicin C; Isonocardicin C; Nocardicin G; (2S,4S)-4-Hydroxy-2,3,4,5-tetrahydrodipicolinate; C20911; C20912; C20913; C20914; C20915; C20916; Tabtoxin; Tabtoxinine-beta-lactam; Isotabtoxin; Tabtoxinine-delta-lactam; N1-Acetyl-tabtoxinine-beta-lactam; Sulfazecin; MM 42842; 3alpha-Hydroxy-3-aminoacylmonobactamic acid

## Related pathways
- Alanine, aspartate and glutamate metabolism; Glycine, serine and threonine metabolism; Lysine biosynthesis; Phenylalanine, tyrosine and tryptophan biosynthesis
